# Toluene degradation - Pseudomonas trivialis
KEGG pathway ptv00623
Organism: Pseudomonas trivialis (Prokaryotes > Bacteria > other Gammaproteobacteria > Pseudomonas)
Projected from a reference pathway through KEGG orthologs, so not all of it need apply to this organism.
Class: Metabolism > Xenobiotics biodegradation and metabolism

Reactions
Benzaldehyde => Benzoate. Benzaldehyde + NAD+ + H2O <=> Benzoate + NADH + H+ (R01419, EC 1.2.1.28). Catalysed by benzaldehyde dehydrogenase (NAD): AA957_00760.
3-Hydroxybenzaldehyde => 3-Hydroxybenzoate. 3-Hydroxybenzaldehyde + NAD+ + H2O <=> 3-Hydroxybenzoate + NADH + H+ (R07667, EC 1.2.1.28). Catalysed by benzaldehyde dehydrogenase (NAD): AA957_00760.
4-Hydroxybenzaldehyde => 4-Hydroxybenzoate. 4-Hydroxybenzaldehyde + NAD+ + H2O <=> 4-Hydroxybenzoate + NADH + H+ (R01293, EC 1.2.1.28). Catalysed by benzaldehyde dehydrogenase (NAD): AA957_00760.
4-Methylcatechol => 3-Methyl-cis,cis-hexadienedioate. 4-Methylcatechol + Oxygen <=> 3-Methyl-cis,cis-hexadienedioate (R05299, EC 1.13.11.1). Catalysed by catechol 1,2-dioxygenase: AA957_19050.
3-Methyl-cis,cis-hexadienedioate => 4-Methylmuconolactone. 4-Methylmuconolactone <=> 3-Methyl-cis,cis-hexadienedioate (R05300, EC 5.5.1.1). Catalysed by muconate cycloisomerase: AA957_19040.
3-Methyl-cis,cis-hexadienedioate <=> 3-Methylmuconolactone (R09229, EC 5.5.1.1). Catalysed by muconate cycloisomerase: AA957_19040.
3-Chloro-2-methyldienelactone => 3-Chloro-2-methylmaleylacetate. 3-Chloro-2-methyldienelactone + H2O <=> 3-Chloro-2-methylmaleylacetate (R09220, EC 3.1.1.45). Catalysed by carboxymethylenebutenolidase: AA957_27725.
2-Chloro-5-methyl-cis-dienelactone => 2-Chloro-5-methylmaleylacetate. 2-Chloro-5-methyl-cis-dienelactone + H2O <=> 2-Chloro-5-methylmaleylacetate (R09222, EC 3.1.1.45). Catalysed by carboxymethylenebutenolidase: AA957_27725.
